Urea cycle in Yoonia ponticola

Class: Nitrogen metabolism. Proteins placed by automatic annotation (unreviewed entries).

Sub-pathway: L-ornithine and urea from L-arginine
Step 1 of 1: arginase (EC 3.5.3.1). Genes: FHS72_003519 (A0A7W9BNP9)
  L-arginine + H2O = urea + L-ornithine [RHEA:20569]
